Osmoregulated periplasmic glucan (OPG) biosynthesis in Sulfitobacter guttiformis

Class: Glycan metabolism. Proteins placed by automatic annotation (unreviewed entries).

Other members. Genes: C8N30_2492 (A0A420DUJ8)
